# Naphthalene degradation - Streptococcus periodonticum
KEGG pathway spei00626
Organism: Streptococcus periodonticum (Prokaryotes > Bacteria > Bacilli > Streptococcus)
The steps and any description are KEGG's general ones. This genome's genes are matched to them by orthology.
Class: Metabolism > Xenobiotics biodegradation and metabolism

Reactions:
- 1-Hydroxymethylnaphthalene => 1-Naphthaldehyde. 1-Hydroxymethylnaphthalene + NAD+ <=> 1-Naphthaldehyde + NADH + H+ (R06917, EC 1.1.1.1). Catalysed by acetaldehyde dehydrogenase / alcohol dehydrogenase: EHW89_00420.
- (2-Naphthyl)methanol => 2-Naphthaldehyde. (2-Naphthyl)methanol + NAD+ <=> 2-Naphthaldehyde + NADH + H+ (R06927, EC 1.1.1.1). Catalysed by acetaldehyde dehydrogenase / alcohol dehydrogenase: EHW89_00420.
